Gut microbiome atlas model msp_0927: Pyrimidine metabolism
Organism: unclassified Erysipelatoclostridium (metagenomic species pangenome msp_0927)
38 reactions.
The model file names no subsystems; reactions are grouped by the subsystem or pathway that their identifiers have in BiGG, VMH, KEGG or MetaCyc, so a group may be only a fragment of its pathway.

- H2O + CMP <-> ribose-5-phosphate + Cytosine in the cytosol. Cytidine-5'-monophosphate phosphoribo(deoxyribo)hydrolase (EC 3.2.2.10), no gene assigned.
- Phosphate + H+ + Cytidine <-> Cytosine + Ribose 1-phosphate in the cytosol. Cytidine:orthophosphate alpha-D-ribosyltransferase (EC 2.4.2.2), no gene assigned.
- Phosphate + H+ + Uridine <-> Uracil + Ribose 1-phosphate in the cytosol. Uridine:orthophosphate ribosyltransferase (EC 2.4.2.2, 2.4.2.3), no gene assigned.
- Phosphate + H+ + Deoxyuridine <-> Uracil + deoxyribose-1-phosphate in the cytosol. deoxyuridine:orthophosphate 2-deoxy-D-ribosyltransferase (EC 2.4.2.1, 2.4.2.4, 2.4.2.23, 2.4.2.2), no gene assigned.
- Phosphate + H+ + Thymidine <-> Thymine + deoxyribose-1-phosphate in the cytosol. Thymidine:orthophosphate deoxyribosyltransferase (EC 2.4.2.4), no gene assigned.
- H2O + CMP -> Phosphate + H+ + Cytidine in the cytosol. Cytidine-5'-monophosphate phosphohydrolase (EC 3.1.3.5, 3.1.3.5), no gene assigned.
- ATP + Cytidine -> ADP + CMP in the cytosol. ATP:cytidine 5'-phosphotransferase (EC 2.7.1.48), no gene assigned.
- UTP + Cytidine -> UDP + CMP in the cytosol. UTP:cytidine 5'-phosphotransferase (EC 2.7.1.48), no gene assigned.
- GTP + Cytidine -> GDP + CMP in the cytosol. GTP:cytidine 5'-phosphotransferase (EC 2.7.1.48), no gene assigned.
- ITP + Cytidine -> CMP + IDP in the cytosol. ITP:cytidine 5'-phosphotransferase (EC 2.7.1.48), no gene assigned.
- H2O + H+ + Cytidine -> NH3 + Uridine in the cytosol. Cytidine aminohydrolase (EC 3.5.4.5), no gene assigned.
- ATP + Uridine -> ADP + UMP in the cytosol. ATP:uridine 5'-phosphotransferase (EC 2.7.1.48), no gene assigned.
- ATP + UMP <-> ADP + UDP in the cytosol. ATP:nucleoside-phosphate phosphotransferase (EC 2.7.4.4, 2.7.4.14, 2.7.4.22, 2.7.4.-), no gene assigned.
- H2O + UMP -> Phosphate + H+ + Uridine in the cytosol. Uridine 5'-monophosphate phosphohydrolase (EC 3.1.3.5, 3.1.3.5), no gene assigned.
- UTP + Uridine -> UDP + UMP in the cytosol. UTP:uridine 5'-phosphotransferase (EC 2.7.1.48), no gene assigned.
- H+ + Orotidylic acid <-> CO2 + UMP in the cytosol. Orotidine-5'-phosphate carboxy-lyase (EC 4.1.1.23), no gene assigned.
- GTP + Uridine -> GDP + UMP in the cytosol. GTP:uridine 5'-phosphotransferase (EC 2.7.1.48), no gene assigned.
- ITP + Uridine -> IDP + UMP in the cytosol. ITP:uridine 5'-phosphotransferase (EC 2.7.1.48), no gene assigned.
- dGTP + Uridine -> UMP + dGDP in the cytosol. dGTP:uridine 5'-phosphotransferase (EC 2.7.1.48), no gene assigned.
- Uridine + dUTP -> UMP + dUDP in the cytosol. dUTP:uridine 5'-phosphotransferase (EC 2.7.1.48), no gene assigned.
- ATP + dUMP <-> ADP + dUDP in the cytosol. ATP:dTMP phosphotransferase (EC 2.7.4.4, 2.7.4.9), no gene assigned.
- dGTP + Cytidine -> CMP + dGDP in the cytosol. dGTP:cytidine 5'-phosphotransferase (EC 2.7.1.48), no gene assigned.
- dUTP + Cytidine -> CMP + dUDP in the cytosol. dUTP:cytidine 5'-phosphotransferase (EC 2.7.1.48), no gene assigned.
- ATP + CMP <-> ADP + CDP in the cytosol. ATP:CMP phosphotransferase (EC 2.7.4.14), no gene assigned.
- ATP + NH3 + UTP <-> ADP + Phosphate + CTP + 2 H+ in the cytosol. UTP:ammonia ligase(ADP-forming) (EC 6.3.4.2), no gene assigned.
- H2O + ATP + L-Glutamine + UTP -> ADP + Phosphate + L-Glutamate + CTP + 2 H+ in the cytosol. UTP:ammonia ligase(ADP-forming) (EC 6.3.4.2), no gene assigned.
- H2O + 2 ATP + L-Glutamine + H2CO3 -> 2 ADP + Phosphate + L-Glutamate + H+ + Carbamoylphosphate in the cytosol. Carbon-dioxide:L-glutamine amido-ligase (ADP-forming, (EC 6.3.5.5), no gene assigned.
- H2O + 2 H+ + 3-Ureidopropanoate -> CO2 + NH3 + beta-Alanine in the cytosol. N-Carbamoyl-beta-alanine amidohydrolase (EC 3.5.1.6), no gene assigned.
- H2O + S-Dihydroorotate <-> H+ + N-Carbamoyl-L-aspartate in the cytosol. (S)-Dihydroorotate amidohydrolase (EC 3.5.2.3), no gene assigned.
- ATP + dTMP <-> ADP + dTDP in the cytosol. ATP:dTMP phosphotransferase (EC 2.7.4.12, 2.7.4.9), no gene assigned.
- H2O + H+ + Deoxycytidine -> NH3 + Deoxyuridine in the cytosol. Deoxycytidine aminohydrolase (EC 3.5.4.14, 3.5.4.5), no gene assigned.
- ATP + Deoxyuridine -> ADP + dUMP in the cytosol. ATP:deoxyuridine 5'-phosphotransferase (EC 2.7.1.21), no gene assigned.
- H2O + dUMP -> Phosphate + H+ + Deoxyuridine in the cytosol. 5'-nucleotidase (dUMP) (EC 3.1.3.5, 3.1.3.5), no gene assigned.
- ATP + Pseudouridine -> ADP + Pseudouridine 5'-phosphate in the cytosol. ATP:pseudouridine 5'-phosphotransferase (EC 2.7.1.83), no gene assigned.
- H2O + 2 H+ + 3-Ureidoisobutyrate -> CO2 + NH3 + 3-Aminoisobutanoate in the cytosol. 3-Ureidoisobutyrate amidohydrolase (EC 3.5.1.6), no gene assigned.
- UTP + trdrd -> H2O + dUTP + trdox in the cytosol. Ribonucleotide reductase: UTP (EC 1.17.4.2), no gene assigned.
- NADP + trdrd -> NADPH + H+ + trdox in the cytosol. TRDR (EC 1.6.4.5, 1.8.1.9), no gene assigned.
- UDP + trdrd -> H2O + dUDP + trdox in the cytosol. 2'-Deoxyuridine 5'-diphosphate:oxidized-thioredoxin (EC 1.17.4.1), no gene assigned.